Organism: Quercus lobata
Source: MapMan bin assignment (PLAZA 5.0)

Genes assigned to this bin (4):
- EIP9 (Chaperone DnaJ-domain superfamily protein)
- LOC115960930 (Chaperone DnaJ-domain superfamily protein)
- QL06p047188
- QL93p1877_0028

MapMan bin: Chromatin organisation > DNA methylation > RNA-directed DNA methylation (RdDM) pathway > downstream SUVH-DNAJ methylation reader complex > chaperone component DNAJ1/2
Identifier: 12.5.1.16.2
Parent bin: Chromatin organisation > DNA methylation > RNA-directed DNA methylation (RdDM) pathway > downstream SUVH-DNAJ methylation reader complex
